# Methane metabolism - Halothiobacillus diazotrophicus
KEGG pathway haz00680
Organism: Halothiobacillus diazotrophicus (Prokaryotes > Bacteria > other Gammaproteobacteria > Halothiobacillus)
Projected from a reference pathway through KEGG orthologs, so not all of it need apply to this organism.
Class: Metabolism > Energy metabolism

Serine biosynthesis, glycerate-3P => serine (module M00020, partly present):
(1) 3-Phospho-D-glycerate => 3-Phosphonooxypyruvate. 3-Phospho-D-glycerate + NAD+ <=> 3-Phosphonooxypyruvate + NADH + H+ (R01513, EC 1.1.1.95). Catalysed by D-3-phosphoglycerate dehydrogenase / 2-oxoglutarate reductase: A9404_04665.
(2) 3-Phosphonooxypyruvate => O-Phospho-L-serine. O-Phospho-L-serine + 2-Oxoglutarate <=> 3-Phosphonooxypyruvate + L-Glutamate (R04173, EC 2.6.1.52). Catalysed by phosphoserine aminotransferase: A9404_04670, A9404_06960.
(3) O-Phospho-L-serine => L-Serine. Reaction R00582. No gene is listed for this step.

Formaldehyde assimilation, xylulose monophosphate pathway (module M00344, partly present):
(1) Formaldehyde => Glycerone. Reaction R01440. No gene is listed for this step.
(2) Glycerone => Glycerone phosphate. Reaction R01011. No gene is listed for this step.
(3) Glycerone phosphate <=> D-Fructose 1,6-bisphosphate. D-Fructose 1,6-bisphosphate <=> Glycerone phosphate + D-Glyceraldehyde 3-phosphate (R01068, EC 4.1.2.13). Catalysed by fructose-bisphosphate aldolase, class II: A9404_07160.
(4) D-Fructose 1,6-bisphosphate => D-Fructose 6-phosphate. D-Fructose 1,6-bisphosphate + H2O <=> D-Fructose 6-phosphate + Orthophosphate (R00762, EC 3.1.3.11). Catalysed by fructose-1,6-bisphosphatase I: A9404_07335.

Further reactions:
- Glycine => L-Serine. 5,10-Methylenetetrahydrofolate + Glycine + H2O <=> Tetrahydrofolate + L-Serine (R00945, EC 2.1.2.1). Catalysed by glycine hydroxymethyltransferase: glyA (A9404_06540).
- 2-Phospho-D-glycerate <=> Phosphoenolpyruvate. 2-Phospho-D-glycerate <=> Phosphoenolpyruvate + H2O (R00658, EC 4.2.1.11). Catalysed by enolase 1/2/3: A9404_00675.
- Phosphoenolpyruvate => Oxaloacetate. Orthophosphate + Oxaloacetate <=> H2O + Phosphoenolpyruvate + CO2 (R00345, EC 4.1.1.31). Catalysed by phosphoenolpyruvate carboxylase: A9404_01260.
- Acetate <=> Acetyl phosphate. ATP + Acetate <=> ADP + Acetyl phosphate (R00315, EC 2.7.2.1). Catalysed by acetate kinase: A9404_05280.
- Acetate <=> Acetyl-CoA. ATP + Acetate + CoA <=> AMP + Diphosphate + Acetyl-CoA (R00235, EC 6.2.1.1). Catalysed by acetyl-CoA synthetase: A9404_10865.
- D-Fructose 6-phosphate => D-Fructose 1,6-bisphosphate. ATP + D-Fructose 6-phosphate <=> ADP + D-Fructose 1,6-bisphosphate (R00756, EC 2.7.1.11). Catalysed by ATP-dependent phosphofructokinase / diphosphate-dependent phosphofructokinase: A9404_07330.
- L-Serine => 5,10-Methylenetetrahydromethanopterin. L-Serine + 5,6,7,8-Tetrahydromethanopterin <=> 5,10-Methylenetetrahydromethanopterin + Glycine + H2O (R09099, EC 2.1.2.1). Catalysed by glycine hydroxymethyltransferase: glyA.
- 2-Phospho-D-glycerate <=> 3-Phospho-D-glycerate (R01518, EC 5.4.2.12). Catalysed by 2,3-bisphosphoglycerate-independent phosphoglycerate mutase: A9404_07680.
- Formate => CO2. Formate + NAD+ <=> H+ + CO2 + NADH (R00519, EC 1.17.1.9). Catalysed by formate dehydrogenase major subunit: A9404_02180; formate dehydrogenase iron-sulfur subunit: A9404_02175; formate dehydrogenase subunit delta: A9404_02190; formate dehydrogenase subunit gamma: A9404_02170.
- Pyruvate => Phosphoenolpyruvate. ATP + Pyruvate + H2O <=> AMP + Phosphoenolpyruvate + Orthophosphate (R00199, EC 2.7.9.2). Catalysed by pyruvate, water dikinase: A9404_06475.
- S-(Hydroxymethyl)glutathione => S-Formylglutathione. S-(Hydroxymethyl)glutathione + NAD+ <=> S-Formylglutathione + NADH + H+ (R06983, EC 1.1.1.284). Catalysed by S-(hydroxymethyl)glutathione dehydrogenase / alcohol dehydrogenase: A9404_02205.
- S-Formylglutathione => Formate. S-Formylglutathione + H2O <=> Formate + Glutathione (R00527, EC 3.1.2.12). Catalysed by S-formylglutathione hydrolase: A9404_02200.
